Organism: Homo sapiens

Predicted complexes listed under this subunit:
PCDHB6, [this subunit] [hu.MAP3]
[this subunit], PCDHB11 [hu.MAP3]
PCDHB7, [this subunit] [hu.MAP2, hu.MAP3]
TP53I13, [this subunit], PCDHB11 [hu.MAP3]

Subunit: PCDHB12